# Flagellar assembly - Paenibacillus psychroresistens
KEGG pathway ppsc02040
Organism: Paenibacillus psychroresistens (Prokaryotes > Bacteria > Bacilli > Paenibacillus)
Derived from the reference map by orthology, which does not show that the pathway is active here.
Class: Cellular Processes > Cell motility

[Genes]
flgB (EHS13_15730): flagellar basal-body rod protein FlgB [K02387]
flgC (EHS13_15735): flagellar basal-body rod protein FlgC [K02388]
flgD (EHS13_15780): flagellar basal-body rod modification protein FlgD [K02389]
flgK (EHS13_00545): flagellar hook-associated protein 1 [K02396]
flgL (EHS13_00550): flagellar hook-associated protein 3 FlgL [K02397]
flhA (EHS13_15845): flagellar biosynthesis protein FlhA [K02400]
flhB (EHS13_15840): flagellar biosynthesis protein FlhB [K02401]
fliE (EHS13_15740): flagellar hook-basal body complex protein FliE [K02408]
fliF (EHS13_15745): flagellar M-ring protein FliF [K02409]
fliG (EHS13_15750): flagellar motor switch protein FliG [K02410]
fliI (EHS13_15760): flagellar protein export ATPase FliI [K02412; EC 7.4.2.8]
fliJ (EHS13_15765): flagellar protein FliJ [K02413]
fliM (EHS13_15805): flagellar motor switch protein FliM [K02416]
fliY (EHS13_15810): flagellar motor switch protein FliN [K02417]
fliP (EHS13_15825): flagellar biosynthesis protein FliP [K02419]
fliQ (EHS13_15830): flagellar biosynthesis protein FliQ [K02420]
fliR (EHS13_15835): flagellar biosynthesis protein FliR [K02421]
fliS (EHS13_00635): flagellar secretion chaperone FliS [K02422]
EHS13_02855: amino acid ABC transporter substrate-binding protein [K02424]
EHS13_00750: flagellar motor protein [K02556]
EHS13_00745: flagellar motor protein [K02557]
rpoD (EHS13_13015): RNA polymerase primary sigma factor [K03086]
